One subsystem of ATCC31280 (hongzhonglu/AlphaGEM), a genome-scale metabolic model of Actinosynnema pretiosum: 3 reactions and 7 genes.

1. rxn07680, EC 1.1.1.211, 1.1.1.35
   NAD + 3-Hydroxy-OPC8-CoA <-> H+ + NADH + 3-Oxo-OPC8-CoA  (cytosol)
   Genes: 42197.4.peg.585 or 42197.4.peg.5759 or 42197.4.peg.1540 or 42197.4.peg.3293 or 42197.4.peg.3360 or 42197.4.peg.4484 or 42197.4.peg.2155

2. rxn07688, EC 1.1.1.211, 1.1.1.35
   NAD + 3-Hydroxy-OPC4-CoA <-> H+ + NADH + 3-Oxo-OPC4-CoA  (cytosol)
   Genes: 42197.4.peg.5759 or 42197.4.peg.585 or 42197.4.peg.3293 or 42197.4.peg.1540 or 42197.4.peg.3360 or 42197.4.peg.4484 or 42197.4.peg.2155

3. rxn07684, EC 1.1.1.211, 1.1.1.35
   NAD + 3-Hydroxy-OPC6-CoA <-> H+ + NADH + 3-Oxo-OPC6-CoA  (cytosol)
   Genes: 42197.4.peg.1540 or 42197.4.peg.3293 or 42197.4.peg.3360 or 42197.4.peg.4484 or 42197.4.peg.585 or 42197.4.peg.5759 or 42197.4.peg.2155

Genes: 42197.4.peg.585, 42197.4.peg.5759, 42197.4.peg.1540, 42197.4.peg.3293, 42197.4.peg.3360, 42197.4.peg.4484, 42197.4.peg.2155

Subsystem: alpha-Linolenic acid metabolism